Glycolipid desaturation

Organism: Triticum turgidum
Source: Plant Reactome R-TTU-1119300

Inferred computationally, by protein orthology, from the curated rice pathway; names of forms and residue numbers follow that pathway's proteins.

Parent pathway: Fatty acid and lipid metabolism

Steps, following the curated links (steps without a link are placed after those that make their inputs):

(1) 18:1-16:1-MGDG->18:2-16:1-MGDG
Inputs: 18:1-16:1-MGDG
Outputs: 18:2-16:1-MGDG
Compartment: cytosol
Catalyst: Omega-6-fatty acid desaturase, omega-6 fatty acid desaturase activity
Where:
  Omega-6-fatty acid desaturase = any of Homologues of fatty acid desaturase (LOC_OS07G23410.1), Homologues of fatty acid desaturase (LOC_OS02G48560.1)
  Homologues of fatty acid desaturase (LOC_OS07G23410.1) = any of TRITD6Bv1G165020, TRITD6Av1G176380
  Homologues of fatty acid desaturase (LOC_OS02G48560.1) = any of TRITD6Bv1G164970, TRITD6Bv1G164990, TRITD6Av1G175860, TRITD6Av1G175880
Leads to: step 2

(2) 18:2-16:1-MGDG->18:3-16:1-MGDG
Inputs: 18:2-16:1-MGDG
Outputs: 18:3-16:1-MGDG
Compartment: cytosol
Catalyst: Omega-3 fatty acid desaturase, omega-3 fatty acid desaturase activity (EC 1.14.99)
Where:
  Omega-3 fatty acid desaturase = any of Homologues of omega-3 fatty acid desaturase (LOC_OS07G49310.1), Homologues of omega-3 fatty acid desaturase (LOC_OS03G18070.1), Homologues of omega-3 fatty acid desaturase (LOC_OS11G01340.1)
  Homologues of omega-3 fatty acid desaturase (LOC_OS07G49310.1) = any of TRITD2Av1G019870, TRITD2Bv1G026770
  Homologues of omega-3 fatty acid desaturase (LOC_OS03G18070.1) = any of TRITD4Bv1G120290, TRITD4Av1G052790
  Homologues of omega-3 fatty acid desaturase (LOC_OS11G01340.1) = any of TRITD4Bv1G059170, TRITD5Bv1G097280, TRITD5Av1G115450
Leads to: step 3

(3) 18:3-16:1-MGDG->18:3-16:2-MGDG
Inputs: 18:3-16:1-MGDG
Outputs: 18:3-16:2-MGDG
Compartment: cytosol
Catalyst: Omega-6-fatty acid desaturase, omega-6 fatty acid desaturase activity
Leads to: step 8

(4) 18:2-16:1-MGDG->18:2-16:2-MGDG
Inputs: 18:2-16:1-MGDG
Outputs: 18:2-16:2-MGDG
Compartment: cytosol
Catalyst: Omega-6-fatty acid desaturase, omega-6 fatty acid desaturase activity
Leads to: step 9

(5) 18:1-16:1-MGDG->18:1-16:2-MGDG
Inputs: 18:1-16:1-MGDG
Outputs: 18:1-16:2-MGDG
Compartment: cytosol
Catalyst: Omega-6-fatty acid desaturase, omega-6 fatty acid desaturase activity
Leads to: step 10, step 6

(6) 18:1-16:2-MGDG->18:2-16:2-MGDG
Inputs: 18:1-16:2-MGDG
Outputs: 18:2-16:2-MGDG
Compartment: cytosol
Catalyst: Omega-6-fatty acid desaturase, omega-6 fatty acid desaturase activity
Leads to: step 9, step 7

(7) 18:2-16:2-MGDG->18:3-16:2-MGDG
Inputs: 18:2-16:2-MGDG
Outputs: 18:3-16:2-MGDG
Compartment: cytosol
Catalyst: Omega-3 fatty acid desaturase, omega-3 fatty acid desaturase activity (EC 1.14.99)
Leads to: step 8

(8) 18:3-16:2-MGDG->18:3-16:3-MGDG
Inputs: 18:3-16:2-MGDG
Outputs: 18:3-16:3-MGDG
Compartment: cytosol
Catalyst: Omega-3 fatty acid desaturase, omega-3 fatty acid desaturase activity (EC 1.14.99)

(9) 18:2-16:2-MGDG->18:2-16:3-MGDG
Inputs: 18:2-16:2-MGDG
Outputs: 18:2-16:3-MGDG
Compartment: cytosol
Catalyst: Omega-3 fatty acid desaturase, omega-3 fatty acid desaturase activity (EC 1.14.99)
Leads to: step 12

(10) 18:1-16:2-MGDG->18:1-16:3-MGDG
Inputs: 18:1-16:2-MGDG
Outputs: 18:1-16:3-MGDG
Compartment: cytosol
Catalyst: Omega-3 fatty acid desaturase, omega-3 fatty acid desaturase activity (EC 1.14.99)
Leads to: step 11

(11) 18:1-16:3-MGDG->18:2-16:3-MGDG
Inputs: 18:1-16:3-MGDG
Outputs: 18:2-16:3-MGDG
Compartment: cytosol
Catalyst: Omega-6-fatty acid desaturase, omega-6 fatty acid desaturase activity
Leads to: step 12

(12) 18:2-16:3-MGDG->18:3-16:3-MGDG
Inputs: 18:2-16:3-MGDG
Outputs: 18:3-16:3-MGDG
Compartment: cytosol
Catalyst: Omega-3 fatty acid desaturase, omega-3 fatty acid desaturase activity (EC 1.14.99)

(13) 18:1-16:0-MGDG->18:2-16:0-MGDG
Inputs: 18:1-16:0-MGDG
Outputs: 18:2-16:0-MGDG
Compartment: cytosol
Catalyst: Omega-6-fatty acid desaturase, omega-6 fatty acid desaturase activity
Leads to: step 14

(14) 18:2-16:0-MGDG->18:3-16:0-MGDG
Inputs: 18:2-16:0-MGDG
Outputs: 18:3-16:0-MGDG
Compartment: cytosol
Catalyst: Omega-3 fatty acid desaturase, omega-3 fatty acid desaturase activity (EC 1.14.99)

(15) 18:2-18:2-DGDG->18:3-18:2-DGDG
Inputs: 18:2-18:2-DGDG
Outputs: 18:3-18:2-DGDG
Compartment: cytosol
Catalyst: Omega-3 fatty acid desaturase, omega-3 fatty acid desaturase activity (EC 1.14.99)
Leads to: step 16

(16) 18:3-18:2-DGDG->18:3-18:3-DGDG
Inputs: 18:3-18:2-DGDG
Outputs: 18:3-18:3-DGDG
Compartment: cytosol
Catalyst: Omega-3 fatty acid desaturase, omega-3 fatty acid desaturase activity (EC 1.14.99)

(17) 18:2-18:2-DGDG->18:2-18:3-DGDG
Inputs: 18:2-18:2-DGDG
Outputs: 18:2-18:3-DGDG
Compartment: cytosol
Catalyst: Omega-3 fatty acid desaturase, omega-3 fatty acid desaturase activity (EC 1.14.99)
Leads to: step 18

(18) 18:2-18:3-DGDG->18:3-18:3-DGDG
Inputs: 18:2-18:3-DGDG
Outputs: 18:3-18:3-DGDG
Compartment: cytosol
Catalyst: Omega-3 fatty acid desaturase, omega-3 fatty acid desaturase activity (EC 1.14.99)

(19) 18:1-16:0-DGDG->18:2-16:0-DGDG
Inputs: 18:1-16:0-DGDG
Outputs: 18:2-16:0-DGDG
Compartment: cytosol
Catalyst: Omega-6-fatty acid desaturase, omega-6 fatty acid desaturase activity
Leads to: step 20

(20) 18:2-16:0-DGDG->18:3-16:0-DGDG
Inputs: 18:2-16:0-DGDG
Outputs: 18:3-16:0-DGDG
Compartment: cytosol
Catalyst: Omega-3 fatty acid desaturase, omega-3 fatty acid desaturase activity (EC 1.14.99)

(21) 18:2-18:2-MGDG->18:2-18:3-MGDG
Inputs: 18:2-18:2-MGDG
Outputs: 18:2-18:3-MGDG
Compartment: cytosol
Catalyst: Omega-3 fatty acid desaturase, omega-3 fatty acid desaturase activity (EC 1.14.99)
Leads to: step 22

(22) 18:2-18:3-MGDG->18:3-18:3-MGDG
Inputs: 18:2-18:3-MGDG
Outputs: 18:3-18:3-MGDG
Compartment: cytosol
Catalyst: Omega-3 fatty acid desaturase, omega-3 fatty acid desaturase activity (EC 1.14.99)

(23) 18:2-18:2-MGDG->18:3-18:2-MGDG
Inputs: 18:2-18:2-MGDG
Outputs: 18:3-18:2-MGDG
Compartment: cytosol
Catalyst: Omega-3 fatty acid desaturase, omega-3 fatty acid desaturase activity (EC 1.14.99)
Leads to: step 24

(24) 18:3-18:2-MGDG->18:3-18:3-MGDG
Inputs: 18:3-18:2-MGDG
Outputs: 18:3-18:3-MGDG
Compartment: cytosol
Catalyst: Omega-3 fatty acid desaturase, omega-3 fatty acid desaturase activity (EC 1.14.99)

(25) 16:0-18:2-DGDG->16:0-18:3-DGDG
Inputs: 16:0-18:2-DGDG
Outputs: 16:0-18:3-DGDG
Compartment: cytosol
Catalyst: Omega-3 fatty acid desaturase, omega-3 fatty acid desaturase activity (EC 1.14.99)

Genes (13): TRITD2Av1G019870, TRITD2Bv1G026770, TRITD4Av1G052790, TRITD4Bv1G059170, TRITD4Bv1G120290, TRITD5Av1G115450, TRITD5Bv1G097280, TRITD6Av1G175860, TRITD6Av1G175880, TRITD6Av1G176380, TRITD6Bv1G164970, TRITD6Bv1G164990, TRITD6Bv1G165020